Pathway: Nitrogen metabolism - Pantoea anthophila
KEGG pathway pano00910
Organism: Pantoea anthophila (Prokaryotes > Bacteria > Enterobacteria > Pantoea)
The steps and any description are KEGG's general ones. This genome's genes are matched to them by orthology.
Only part of this genome's gene assignments is listed here.
Class: Metabolism > Energy metabolism

[Assimilatory nitrate reduction, nitrate => ammonia (module M00531, complete in this genome)]
Step 1: Nitrate <=> Nitrite. Nitrite + Acceptor + H2O <=> Nitrate + Reduced acceptor (R00798, EC 1.7.99.-). Catalysed by nitrate reductase / nitrite oxidoreductase, alpha subunit: OJ965_06690; nitrate reductase / nitrite oxidoreductase, beta subunit: narH (OJ965_06695); nitrate reductase gamma subunit: narI (OJ965_06705).
Step 2: Nitrite => Ammonia. Ammonia + 3 NAD+ + 2 H2O <=> Nitrite + 3 NADH + 3 H+ (R00787, EC 1.7.1.15, 1.7.1.4). Catalysed by nitrite reductase [NAD(P)H]: nirB (OJ965_12985); nitrite reductase (NADH) large subunit: nirB (OJ965_04465); nitrite reductase (NADH) small subunit: nirD (OJ965_04460). Alternatively: Ammonia + 3 NADP+ + 2 H2O <=> Nitrite + 3 NADPH + 3 H+ (R00789, EC 1.7.1.4). Catalysed by nitrite reductase [NAD(P)H]: nirB.

[Further reactions]
  Nitrate => Nitrite. Nitrate + Hydroquinone <=> Nitrite + Quinone + H2O (R09497, EC 1.7.5.1). Catalysed by nitrate reductase / nitrite oxidoreductase, alpha subunit: OJ965_06690; nitrate reductase / nitrite oxidoreductase, beta subunit: narH; nitrate reductase gamma subunit: narI.
  Ammonia => L-Glutamine. ATP + L-Glutamate + Ammonia <=> ADP + Orthophosphate + L-Glutamine (R00253, EC 6.3.1.2). Catalysed by glutamine synthetase: glnA (OJ965_02985).
  L-Glutamate <=> Ammonia. L-Glutamate + NAD+ + H2O <=> 2-Oxoglutarate + Ammonia + NADH + H+ (R00243, EC 1.4.1.3). Catalysed by glutamate dehydrogenase (NAD(P)+): OJ965_01315.
  L-Glutamate <=> Ammonia. L-Glutamate + NADP+ + H2O <=> 2-Oxoglutarate + Ammonia + NADPH + H+ (R00248, EC 1.4.1.13, 1.4.1.3). Catalysed by glutamate dehydrogenase (NAD(P)+): OJ965_01315; glutamate synthase (NADPH) large chain: OJ965_19000.
  L-Glutamine => L-Glutamate. 2 L-Glutamate + NADP+ <=> L-Glutamine + 2-Oxoglutarate + NADPH + H+ (R00114, EC 1.4.1.13). Catalysed by glutamate synthase (NADPH) large chain: OJ965_19000.
  CO2 => HCO3-. HCO3- + H+ <=> CO2 + H2O (R10092, EC 4.2.1.1). Catalysed by carbonic anhydrase: OJ965_05520, OJ965_14945, can (OJ965_17480).

[Other genes on the map]
  OJ965_06685: NarK family nitrate/nitrite MFS transporter [K02575]
  OJ965_13000: ABC transporter substrate-binding protein [K15576]
  ntrB (OJ965_12995): nitrate/nitrite transport system permease protein [K15577]
  OJ965_12990: ABC transporter ATP-binding protein [K15578; EC 7.3.2.4]

[Modules complete in this genome]
  Assimilatory nitrate reduction, nitrate => ammonia (M00531)
  Dissimilatory nitrate reduction, nitrate => ammonia (M00530)
